Organism: Glycine max
Source: SoyCyc table of 20230103 (computationally predicted pathway/genome database)

Reactions in order:
1. laurate + NADH + dioxygen + H+ => 12-hydroxylaurate + NAD+ + H2O (EC 1.14.13)
   enzyme: laurate ω-hydroxylase, encoded by Glyma.12G160400
2. laurate + NADPH + dioxygen + H+ => 11-hydroxydodecanoate + NADP+ + H2O (EC 1.14.13)
   enzyme: laurate 11-monooxygenase, encoded by Glyma.10G296400, Glyma.03G189900

Genes (3): Glyma.12G160400, Glyma.10G296400, Glyma.03G189900

This is the pathway ω- hydroxylation of laurate

Identifier: PWY-6468
Pathway class: Unusual Fatty Acid Biosynthesis
Evidence in the reference record: computational

Summary (from the reference record of this pathway):
Omega fatty acids are hypothesized to play a role in cell signaling processes. They also present an alternate route for fatty acid metabolism. Mammalian omega hydroxylases such as the ones in rat and humans have shown to be responsible for the metabolism of arachidonic acid to its omega hydroxy derivatives reviewed here [PMID 11513330]. Fatty acid monooxygenases found in tubers were speculated to play a part in plant defense, as they form suberin. Their role in suberization during wound healing in tubers was demonstrated in studies conducted in 1978 [PMID 16662431], [PMID 710415]. Subsequently omega fatty acid hydroxylases have been demonstrated to play a role in plant defense in the model plant Arabidopsis [PMID 17868380]. Vicia sativa seedlings hydroxylate ω-1 laurate exclusively at the methyl terminus, and this has helped in the development of an experimental system to study the stereochemistry and regioselectivity of fatty acid hydroxylases. A single cytochrome P-450 isoenzyme from Vicia sativa microsomes are able to ω-hydroxylaurate and in-chain unsaturated analogs, and to epoxygenate 11-dodecenoic acid [PMID 1543735]. 11-Dodecynoic acid is a potent and specific inactivator of Vicia sativa [PMID 3341756] and Helianthus tuberosus lauric ω-hydroxylases [PMID 6742847].
